A KEGG organism pathway
Organism: Kineococcus sp. DHX-1
Derived from the reference map by orthology, which does not show that the pathway is active here.
Only part of this genome's gene assignments is listed here.

[Reactions]
  2-(2'-Methylthio)ethylmalic acid <=> 3-(2'-Methylthio)ethylmalic acid (R08620, EC 4.2.1.170). Catalysed by 3-isopropylmalate/(R)-2-methylmalate dehydratase large subunit: leuC (ACFEMC_12815).
  2-(3'-Methylthio)propylmalic acid <=> 3-(3'-Methylthio)propylmalic acid (R08624, EC 4.2.1.170). Catalysed by 3-isopropylmalate/(R)-2-methylmalate dehydratase large subunit: leuC.
  2-(4'-Methylthio)butylmalic acid <=> 3-(4'-Methylthio)butylmalic acid (R08628, EC 4.2.1.170). Catalysed by 3-isopropylmalate/(R)-2-methylmalate dehydratase large subunit: leuC.
  2-(5'-Methylthio)pentylmalic acid <=> 3-(5'-Methylthio)pentylmalic acid (R08634, EC 4.2.1.170). Catalysed by 3-isopropylmalate/(R)-2-methylmalate dehydratase large subunit: leuC.
  2-(6'-Methylthio)hexylmalic acid <=> 3-(6'-Methylthio)hexylmalic acid (R08641, EC 4.2.1.170). Catalysed by 3-isopropylmalate/(R)-2-methylmalate dehydratase large subunit: leuC.
  2-(7'-Methylthio)heptylmalic acid <=> 3-(7'-Methylthio)heptylmalic acid (R08645, EC 4.2.1.170). Catalysed by 3-isopropylmalate/(R)-2-methylmalate dehydratase large subunit: leuC.

Name of this pathway: Glucosinolate biosynthesis - Kineococcus sp. DHX-1
KEGG pathway kih00966
Class: Metabolism > Biosynthesis of other secondary metabolites
